Mureine biosynthesis in Thauera MZ1T

Genome GCF_000021765.1 (Betaproteobacteria); 11 of 11 orthologous groups present.

- MurA, UDP-N-acetylglucosamine enolpyruvyl transferase (COG0766; EC 2.5.1.7): TMZ1T_RS04385 (WP_004307362.1, 416 aa)
- MurB, UDP-N-acetylmuramate dehydrogenase (COG0812; 1.3.1.98): TMZ1T_RS03095 (WP_012584558.1, 349 aa)
- MurC, UDP-N-acetylmuramate-alanine ligase (COG0773; EC 6.3.2.8): TMZ1T_RS16565 (WP_004304323.1, 471 aa), TMZ1T_RS16650 (WP_004304293.1, 448 aa)
- MurD, UDP-N-acetylmuramoylalanine-D-glutamate ligase (COG0771; EC 6.3.2.9): TMZ1T_RS16580 (WP_012585946.1, 466 aa)
- MurE, UDP-N-acetylmuramyl tripeptide synthase (COG0769; EC 6.3.2.13): TMZ1T_RS16595 (WP_012585948.1, 498 aa)
- MurF, UDP-N-acetylmuramyl pentapeptide synthase (COG0770; EC 6.3.2.10): TMZ1T_RS16590 (WP_012585947.1, 470 aa)
- Rfe, UDP-N-acetylmuramyl pentapeptide phosphotransferase/UDP-N-acetylglucosamine-1-phosphate transferase (COG0472; EC 2.7.8.13): TMZ1T_RS16585 (WP_004304316.1, 362 aa), TMZ1T_RS18385 (WP_012586143.1, 365 aa)
- MurG, UDP-N-acetylglucosamine:LPS N-acetylglucosamine transferase (COG0707; EC 2.4.1.227): TMZ1T_RS16570 (WP_004304321.1, 356 aa)
- MurI, Glutamate racemase (COG0796; EC 5.1.1.3): TMZ1T_RS06060 (WP_004317050.1, 268 aa)
- DdlA, D-alanine-D-alanine ligase (COG1181; EC 6.3.2.4): TMZ1T_RS09835 (WP_041589835.1, 634 aa), TMZ1T_RS16560 (WP_004304325.1, 304 aa), TMZ1T_RS20245 (WP_012585289.1, 1103 aa)
- Alr, Alanine racemase (COG0787; EC 5.1.1.1): TMZ1T_RS19350 (WP_012586278.1, 361 aa)
